MapMan bin: DNA damage response > interstrand crosslink (ICL) repair > dsDNA helicase (FANCJ)
Species: Chenopodium quinoa
Database: MapMan bin assignment (PLAZA 5.0)
Identifier: 14.8.2
Parent bin: DNA damage response > interstrand crosslink (ICL) repair

Genes assigned to this bin (2):
- AUR62035135
- AUR62042904
